Glycerol degradation via glycerol kinase pathway in Klebsiella pneumoniae subsp. pneumoniae MGH 78578

Class: Polyol metabolism. Proteins placed by automatic annotation (unreviewed entries).

Sub-pathway: glycerone phosphate from sn-glycerol 3-phosphate (anaerobic route)
Step 1 of 1: glycerol-3-phosphate dehydrogenase (EC 1.1.5.3). Genes: glpA (KPN_02647, A6TBU3)
  a quinone + sn-glycerol 3-phosphate = dihydroxyacetone phosphate + a quinol [RHEA:18977]
